Carbohydrate-active enzymes of one genome, by CAZy family (locus or protein name [GenBank protein]).
Glycoside Hydrolases (GH) in 11 proteins; GlycosylTransferases (GT) in 42 proteins; Carbohydrate Esterases (CE) in 1 proteins; Carbohydrate-Binding Modules (CBM) in 1 proteins

GH3 (1): AOC25_02580 [APC00585.1]
GH23 (6): AOC25_02340 [APC00541.1]; AOC25_11385 [APC02177.1]; AOC25_06010 [APC01194.1]; AOC25_11765 [APC02240.1]; AOC25_07720 [APC01511.1]; AOC25_02160 [APC00509.1]
GH33 (1): AOC25_07360 [APC01445.1]
GH73 (1): AOC25_06640 [APC01308.1]
GH102 (1): AOC25_00990 [APC00299.1]
GH103 (1): AOC25_03125 [APC02309.1]
GT2 (9): AOC25_03755 [APC00807.1]; AOC25_02705 [APC00607.1]; AOC25_01790 [APC00438.1]; AOC25_02190 [APC00515.1]; AOC25_01795 [APC00439.1]; AOC25_06705 [APC01321.1]; AOC25_03760 [APC00808.1]; AOC25_03010 [APC00665.1]; AOC25_02175 [APC00512.1]
GT2+GTnc (1): AOC25_01970 [APC00472.1]
GT4 (5): AOC25_09155 [APC01773.1]; AOC25_01740 [APC00429.1]; AOC25_01800 [APC00440.1]; AOC25_05230 [APC01063.1]; AOC25_02045 (fragment) [APC00487.1]
GT4+GT4 (1): AOC25_01975 [APC00473.1]
GT4+GT4+GT4 (1): AOC25_01835 [APC00447.1]
GT9 (4): AOC25_03750 [APC00806.1]; AOC25_10445 [APC02005.1]; AOC25_01510 [APC00390.1]; AOC25_08185 [APC01602.1]
GT10 (1): AOC25_01730 [APC00427.1]
GT11 (1): AOC25_10135 [APC01947.1]
GT19 (1): AOC25_08365 [APC02375.1]
GT25 (1): AOC25_01725 [APC00426.1]
GT28 (1): AOC25_01070 [APC00311.1]
GT30 (1): AOC25_10095 [APC02412.1]
GT32 (1): AOC25_02060 [APC00490.1]
GT41 (5): AOC25_00835 [APC00270.1]; AOC25_00830 [APC00269.1]; AOC25_01870 [APC00454.1]; AOC25_04235 [APC00891.1]; AOC25_02985 [APC00660.1]
GT51 (2): AOC25_01335 [APC00360.1]; AOC25_00685 [APC00242.1]
GT83 (1): AOC25_02715 [APC00609.1]
GT104 (1): AOC25_02595 [APC00588.1]
GT119 (2): AOC25_01065 [APC00310.1]; AOC25_11515 [APC02200.1]
GTnc (2): AOC25_01480 (fragment) [APC00385.1]; AOC25_10140 [APC01948.1]
CE11 (1): AOC25_01105 [APC00318.1]
CBM50 (1): AOC25_07600 [APC01487.1]

The entry described above is Polynucleobacter asymbioticus MWH-RechtKol4.